DNA replication in Roseococcus suduntuyensis

Class: Genetic information processing. Proteins placed by automatic annotation (unreviewed entries).

Member: ribonucleoside-diphosphate reductase (EC 1.17.4.1). Genes: GGQ83_002241 (A0A840A9S8), GGQ83_002242 (A0A840AB69)
  a 2'-deoxyribonucleoside 5'-diphosphate + [thioredoxin]-disulfide + H2O = a ribonucleoside 5'-diphosphate + [thioredoxin]-dithiol [RHEA:23252]
